Glutathione biosynthesis in Vagococcus lutrae LBD1

Class: Sulfur metabolism. Proteins placed by automatic annotation (unreviewed entries).

Sub-pathway: glutathione from L-cysteine and L-glutamate
Step 1 of 2: glutamate--cysteine ligase (EC 6.3.2.2); glutathione synthase (EC 6.3.2.3). Genes: gshAB (T233_00785, V6Q517)
  L-cysteine + L-glutamate + ATP = gamma-L-glutamyl-L-cysteine + ADP + phosphate + H(+) [RHEA:13285]
  gamma-L-glutamyl-L-cysteine + glycine + ATP = glutathione + ADP + phosphate + H(+) [RHEA:13557]
